Pathway: Carbapenem biosynthesis - Streptomyces griseoviridis
KEGG pathway sgd00332
Organism: Streptomyces griseoviridis (Prokaryotes > Bacteria > Actinomycetota > Streptomyces)
Projected from a reference pathway through KEGG orthologs, so not all of it need apply to this organism.
Class: Metabolism > Biosynthesis of other secondary metabolites

Carbapenems are broad-spectrum beta-lactam antibiotics, which are often considered as the antibiotics of last resort. A naturally occurring carbapenem, thienamycin, was first discovered in Streptomyces cattleya. This diagram shows how a simple carbapenem, carbapenem-3-carboxylate, is synthesized from malonyl-CoA and pyrroline-5-carboxylate. For structurally complex carbapenems, such as thienamycin, olivanic acid, epi-thienamycin and carbapenems of the OA-6129 group, uncertainty remains about the mechanism and timing for the inversion of the C-5 carbapenam bridgehead, the desaturation of the C-2/C-3 bond and the attachment of the C-2 and C-6 side chains.

## Reactions
* L-Glutamate => L-Glutamyl 5-phosphate. ATP + L-Glutamate <=> ADP + L-Glutamyl 5-phosphate (R00239, EC 2.7.2.11). Catalysed by glutamate 5-kinase: ELQ87_26400.
* L-Glutamyl 5-phosphate => L-Glutamate 5-semialdehyde. L-Glutamate 5-semialdehyde + Orthophosphate + NADP+ <=> L-Glutamyl 5-phosphate + NADPH + H+ (R03313, EC 1.2.1.41). Catalysed by glutamate-5-semialdehyde dehydrogenase: ELQ87_26410.
